Molybdopterin biosynthesis in Faucicola atlantae

Class: Cofactor biosynthesis. Proteins placed by automatic annotation (unreviewed entries).

Member: molybdopterin synthase (EC 2.8.1.12). Genes: A9306_04260 (A0A1B8QKC4)
  2 [molybdopterin-synthase sulfur-carrier protein]-C-terminal-Gly-aminoethanethioate + cyclic pyranopterin phosphate + H2O = molybdopterin + 2 [molybdopterin-synthase sulfur-carrier protein]-C-terminal Gly-Gly + 2 H(+) [RHEA:26333]
Member: molybdopterin molybdotransferase (EC 2.10.1.1). Genes: A9306_04235 (A0A1B8QKE4)
  adenylyl-molybdopterin + molybdate = Mo-molybdopterin + AMP + H(+) [RHEA:35047]
Member: GTP 3',8-cyclase (EC 4.1.99.22). Genes: A9306_04240 (A0A1B8QKH9)
  GTP + AH2 + S-adenosyl-L-methionine = (8S)-3',8-cyclo-7,8-dihydroguanosine 5'-triphosphate + 5'-deoxyadenosine + L-methionine + A + H(+) [RHEA:49576]
Member: cyclic pyranopterin monophosphate synthase (EC 4.6.1.17). Genes: A9306_04250 (A0A1B8QKG7)
  (8S)-3',8-cyclo-7,8-dihydroguanosine 5'-triphosphate = cyclic pyranopterin phosphate + diphosphate [RHEA:49580]
Other members. Genes: A9306_04255 (A0A1B8QKD7), A9306_04245 (A0A1B8QKJ3)
